Organism: Pseudodesulfovibrio hydrargyri. Proteins placed by automatic annotation (unreviewed entries).

Member: UDP-glucose--hexose-1-phosphate uridylyltransferase (EC 2.7.7.12). Genes: galT (BerOc1_02601, A0A1J5MXW0)
  alpha-D-galactose 1-phosphate + UDP-alpha-D-glucose = alpha-D-glucose 1-phosphate + UDP-alpha-D-galactose [RHEA:13989]
Member: UDP-glucose 4-epimerase (EC 5.1.3.2). Genes: lnpD (BerOc1_00739, A0A1J5NKV5)
  UDP-alpha-D-glucose = UDP-alpha-D-galactose [RHEA:22168]

Pathway: galactose metabolism (carbohydrate metabolism) in Pseudodesulfovibrio hydrargyri.
